Fatty acid metabolism in Kluyveromyces lactis
Subsystem of Kluyveromyces_lactis (Yeast-Species-GEMs, models), a genome-scale metabolic model of Kluyveromyces lactis. It holds 97 reactions and 22 genes.

1. acetyl-CoA C-acyltransferase (palmitoyl-CoA) (r_0100), EC 2.3.1.16
   3-oxooctadecanoyl-CoA + CoA → acetyl-CoA + palmitoyl-CoA  (peroxisome)
   Genes: POT1 [Q6CKG4_KLULA]
   MetaNetX MNXR95204

2. acyl-CoA oxidase (hexadecanoyl-CoA) (r_0123), EC 1.3.3.6
   oxygen + palmitoyl-CoA → hexadec-2-enoyl-CoA + hydrogen peroxide  (peroxisome)
   Genes: POX1 [ACOX_KLULA]
   MetaNetX MNXR95367

3. fatty-acid--CoA ligase (hexadecanoate) (r_0402), EC 6.2.1.3
   ATP + CoA + palmitate ⇌ AMP + diphosphate + palmitoyl-CoA  (peroxisome)
   Genes: FAA2 [Q6CVJ4_KLULA]
   KEGG R01280; MetaNetX MNXR99153

4. acetyl-CoA C-acyltransferase (tetracosanoyl-CoA) (r_0101), EC 2.3.1.16
   3-oxohexacosanoyl-CoA + CoA → acetyl-CoA + tetracosanoyl-CoA  (peroxisome)
   Genes: POT1 [Q6CKG4_KLULA]
   MetaNetX MNXR124343

5. acyl-CoA oxidase (tetracosanoyl-CoA) (r_2241), EC 1.3.3.6
   oxygen + tetracosanoyl-CoA → hydrogen peroxide + trans-tetracos-2-enoyl-CoA  (peroxisome)
   Genes: POX1 [ACOX_KLULA]

6. acetyl-CoA C-acyltransferase (myristoyl-CoA) (r_0102), EC 2.3.1.16
   3-oxopalmitoyl-CoA + CoA → acetyl-CoA + myristoyl-CoA  (peroxisome)
   Genes: POT1 [Q6CKG4_KLULA]
   KEGG R03991; MetaNetX MNXR95203

7. acyl-CoA oxidase (tetradecanoyl-CoA) (r_0125), EC 1.3.3.6
   myristoyl-CoA + oxygen → hydrogen peroxide + trans-tetradec-2-enoyl-CoA  (peroxisome)
   Genes: POX1 [ACOX_KLULA]
   MetaNetX MNXR95366

8. fatty-acid--CoA ligase (tetradecanoate) (r_0412), EC 6.2.1.3
   ATP + CoA + myristate ⇌ AMP + diphosphate + myristoyl-CoA  (peroxisome)
   Genes: FAA2 [Q6CVJ4_KLULA]
   MetaNetX MNXR126663

9. acetyl-CoA C-acetyltransferase (r_0103), EC 2.3.1.9
   2 acetyl-CoA ⇌ acetoacetyl-CoA + CoA  (cytoplasm)
   Genes: ERG10 [Q6CR40_KLULA]
   MetaNetX MNXR95194

10. acetyl-CoA C-acetyltransferase (r_0104), EC 2.3.1.9
   2 acetyl-CoA ⇌ acetoacetyl-CoA + CoA  (mitochondrion)
   Genes: ERG10 [Q6CR40_KLULA]
   MetaNetX MNXR95194

11. acetyl-CoA C-acyltransferase (lauroyl-CoA) (r_0105), EC 2.3.1.16
   3-oxotetradecanoyl-CoA + CoA → acetyl-CoA + lauroyl-CoA  (peroxisome)
   Genes: POT1 [Q6CKG4_KLULA]
   KEGG R03858; MetaNetX MNXR95201

12. acyl-CoA oxidase (dodecanoyl-CoA) (r_0121), EC 1.3.3.6
   lauroyl-CoA + oxygen → hydrogen peroxide + trans-dodec-2-enoyl-CoA  (peroxisome)
   Genes: POX1 [ACOX_KLULA]
   MetaNetX MNXR95365

13. fatty-acid--CoA ligase (dodecanoate) (r_0400), EC 6.2.1.3
   ATP + CoA + laurate ⇌ AMP + diphosphate + lauroyl-CoA  (peroxisome)
   Genes: FAA2 [Q6CVJ4_KLULA]
   MetaNetX MNXR120051

14. acetyl-CoA C-acyltransferase (octanoyl-CoA) (r_0106), EC 2.3.1.16
   3-oxodecanoyl-CoA + CoA → acetyl-CoA + octanoyl-CoA  (peroxisome)
   Genes: POT1 [Q6CKG4_KLULA]
   KEGG R03778; MetaNetX MNXR95198

15. fatty-acid--CoA ligase (octanoate) (r_0410), EC 6.2.1.3
   ATP + CoA + octanoate ⇌ AMP + diphosphate + octanoyl-CoA  (peroxisome)
   Genes: FAA2 [Q6CVJ4_KLULA]
   MetaNetX MNXR99205

16. acyl-CoA oxidase (octanoyl-CoA) (r_2238), EC 1.3.3.6
   octanoyl-CoA + oxygen → hydrogen peroxide + trans-oct-2-enoyl-CoA  (peroxisome)
   Genes: POX1 [ACOX_KLULA]

17. acetyl-CoA C-acyltransferase (decanoyl-CoA) (r_0107), EC 2.3.1.16
   3-oxolauroyl-CoA + CoA → acetyl-CoA + decanoyl-CoA  (peroxisome)
   Genes: POT1 [Q6CKG4_KLULA]
   KEGG R04742; MetaNetX MNXR95200

18. acyl-CoA oxidase (decanoyl-CoA) (r_0120), EC 1.3.3.6
   decanoyl-CoA + oxygen → hydrogen peroxide + trans-dec-2-enoyl-CoA  (peroxisome)
   Genes: POX1 [ACOX_KLULA]
   MetaNetX MNXR127526

19. fatty-acid--CoA ligase (decanoate) (r_0399), EC 6.2.1.3
   ATP + CoA + decanoate ⇌ AMP + decanoyl-CoA + diphosphate  (peroxisome)
   Genes: FAA2 [Q6CVJ4_KLULA]
   MetaNetX MNXR118203

20. acetyl-Coa carboxylase (r_0108), EC 6.3.4.14, 6.4.1.2
   acetyl-CoA + ATP + bicarbonate → ADP + H+ + malonyl-CoA + phosphate  (mitochondrion)
   Genes: HFA1 [YMR207C]
   KEGG R00742; MetaNetX MNXR95219

21. malonyl-CoA-ACP transacylase (r_0721), EC 2.3.1.39
   malonyl-CoA + ACP1 ⇌ carboxyacetyl-ACP + CoA  (mitochondrion)
   Genes: ACP1 [Q6CS95_KLULA] and MCT1 [Q6CRR4_KLULA]
   KEGG R01626; MetaNetX MNXR101421

22. B-ketoacyl-ACP synthase (acetoacetyl-ACP) (r_2142), EC 2.3.1.41
   acetyl-ACP + carboxyacetyl-ACP + H+ → CO2 + ACP1 + acetoacetyl-ACP  (mitochondrion)
   Genes: CEM1 [Q6CU23_KLULA] and ACP1 [Q6CS95_KLULA]

23. 3-oxoacyl-ACP reductase (3-hydroxybutanoyl-ACP) (r_2145), EC 1.1.1.100
   H+ + NADPH + acetoacetyl-ACP → NADP(+) + 3-hydroxybutanoyl-ACP  (mitochondrion)
   Genes: OAR1 [Q6CTH4_KLULA]

24. B-ketoacyl-ACP synthase (3-oxo-hexanoyl-ACP) (r_2143), EC 2.3.1.41
   carboxyacetyl-ACP + H+ + butanoyl-ACP → CO2 + ACP1 + 3-oxo-hexanoyl-ACP  (mitochondrion)
   Genes: CEM1 [Q6CU23_KLULA] and ACP1 [Q6CS95_KLULA]

25. 3-oxoacyl-ACP reductase (3-hydroxyhexanoyl-ACP) (r_2146), EC 1.1.1.100
   H+ + NADPH + 3-oxo-hexanoyl-ACP → NADP(+) + 3-hydroxyhexanoyl-ACP  (mitochondrion)
   Genes: OAR1 [Q6CTH4_KLULA]

26. B-ketoacyl-ACP synthase (3-oxo-octanoyl-ACP) (r_2144), EC 2.3.1.41
   carboxyacetyl-ACP + H+ + hexanoyl-ACP → CO2 + ACP1 + 3-oxo-octanoyl-ACP  (mitochondrion)
   Genes: CEM1 [Q6CU23_KLULA] and ACP1 [Q6CS95_KLULA]

27. 3-oxoacyl-ACP reductase (3-hydroxyoctanoyl-ACP) (r_2147), EC 1.1.1.100
   H+ + NADPH + 3-oxo-octanoyl-ACP → NADP(+) + 3-hydroxyoctanoyl-ACP  (mitochondrion)
   Genes: OAR1 [Q6CTH4_KLULA]

28. acetyl-CoA carboxylase, reaction (r_0109), EC 6.3.4.14
   acetyl-CoA + ATP + bicarbonate → ADP + H+ + malonyl-CoA + phosphate  (cytoplasm)
   Genes: BPL1 [Q6CL80_KLULA] and ACC1 [Q6CL34_KLULA]
   KEGG R00742; MetaNetX MNXR95219

29. fatty-acyl-CoA synthase (n-C16:0CoA) (r_2140), EC 2.3.1.86
   acetyl-CoA + 21 H+ + 7 malonyl-CoA + 14 NADPH → 7 CO2 + 7 CoA + 7 H2O + 14 NADP(+) + palmitoyl-CoA  (cytoplasm)
   Genes: FAS1 [Q6CWN6_KLULA] and FAS2 [Q6CT25_KLULA]

30. fatty-acyl-CoA synthase (n-C18:0CoA) (r_2141), EC 2.3.1.86
   acetyl-CoA + 24 H+ + 8 malonyl-CoA + 16 NADPH → 8 CO2 + 8 CoA + 8 H2O + 16 NADP(+) + stearoyl-CoA  (cytoplasm)
   Genes: FAS1 [Q6CWN6_KLULA] and FAS2 [Q6CT25_KLULA]

31. acyl-CoA oxidase (hexacosanoyl-CoA) (r_0122), EC 1.3.3.6
   hexacosanoyl-CoA + oxygen → hydrogen peroxide + trans-hexacos-2-enoyl-CoA  (peroxisome)
   Genes: POX1 [ACOX_KLULA]
   MetaNetX MNXR124346

32. enoyl-ACP reductase (butanoyl-ACP) (r_2151), EC 1.3.1.104
   H+ + NADPH + trans-but-2-enoyl-ACP → NADP(+) + butanoyl-ACP  (mitochondrion)
   Genes: ETR1 [ETR1_KLULA]

33. enoyl-ACP reductase (hexanoyl-ACP) (r_2152), EC 1.3.1.104
   H+ + NADPH + trans-hex-2-enoyl-ACP → NADP(+) + hexanoyl-ACP  (mitochondrion)
   Genes: ETR1 [ETR1_KLULA]

34. enoyl-ACP reductase (octanoyl-ACP) (r_2153), EC 1.3.1.104
   H+ + NADPH + trans-oct-2-enoyl-ACP → NADP(+) + octanoyl-ACP  (mitochondrion)
   Genes: ETR1 [ETR1_KLULA]

35. B-hydroxyacyl-CoA dehydratase (trans-tetradec-2-enoyl-CoA) (r_2168), EC 4.2.1.134
   (S)-3-hydroxytetradecanoyl-CoA ⇌ H2O + trans-tetradec-2-enoyl-CoA  (endoplasmic reticulum membrane)
   Genes: PHS1 [Q6CK24_KLULA]
   MetaNetX MNXR97891

36. trans-2-enoyl-CoA reductase (n-C14:0CoA) (r_2175), EC 1.3.1.93
   H+ + NADPH + trans-tetradec-2-enoyl-CoA → myristoyl-CoA + NADP(+)  (endoplasmic reticulum membrane)
   Genes: TSC13 [Q6CUJ7_KLULA]
   MetaNetX MNXR95374

37. fatty-acid--CoA ligase (tetradecanoate), ER membrane (r_2195), EC 6.2.1.3
   CoA + ATP + myristate ⇌ myristoyl-CoA + AMP + diphosphate  (endoplasmic reticulum membrane)
   Genes: FAA4 [YMR246W] or FAA1 [Q6CVD2_KLULA]
   MetaNetX MNXR126663

38. B-hydroxyacyl-CoA dehydratase (trans-hexadec-2-enoyl-CoA) (r_2169), EC 4.2.1.134
   (S)-3-hydroxypalmitoyl-CoA ⇌ H2O + trans-hexadec-2-enoyl-CoA  (endoplasmic reticulum membrane)
   Genes: PHS1 [Q6CK24_KLULA]

39. trans-2-enoyl-CoA reductase (n-C16:0CoA) (r_2176), EC 1.3.1.93
   H+ + NADPH + trans-hexadec-2-enoyl-CoA → palmitoyl-CoA + NADP(+)  (endoplasmic reticulum membrane)
   Genes: TSC13 [Q6CUJ7_KLULA]

40. elongase II (3-oxooctadecanoyl-CoA) (r_2156), EC 2.3.1.199
   malonyl-CoA + H+ + palmitoyl-CoA → CO2 + CoA + 3-oxooctadecanoyl-CoA  (endoplasmic reticulum membrane)
   Genes: KLLA0_C03542g [Q6CUN5_KLULA]
   MetaNetX MNXR94939

41. palmitoyl-CoA desaturase (n-C16:0CoA -> n-C16:1CoA), ER membrane (r_2182), EC 1.14.19.1
   H+ + palmitoyl-CoA + oxygen + NADH → 2 H2O + palmitoleoyl-CoA(4-) + NAD  (endoplasmic reticulum membrane)
   Genes: OLE1 [Q6CUE2_KLULA]

42. fatty-acid--CoA ligase (hexadecenoate), ER membrane (r_2197), EC 6.2.1.3
   CoA + ATP + palmitoleate ⇌ palmitoleoyl-CoA(4-) + AMP + diphosphate  (endoplasmic reticulum membrane)
   Genes: FAA4 [YMR246W] or FAA1 [Q6CVD2_KLULA]
   MetaNetX MNXR126667

43. fatty-acid--CoA ligase (hexadecanoate), ER membrane (r_2196), EC 6.2.1.3
   CoA + ATP + palmitate ⇌ palmitoyl-CoA + AMP + diphosphate  (endoplasmic reticulum membrane)
   Genes: FAA4 [YMR246W] or FAA1 [Q6CVD2_KLULA]
   MetaNetX MNXR99153

44. B-hydroxyacyl-CoA dehydratase (trans-octadec-2-enoyl-CoA) (r_2170), EC 4.2.1.134
   3-hydroxyoctadecanoyl-CoA ⇌ H2O + trans-octadec-2-enoyl-CoA  (endoplasmic reticulum membrane)
   Genes: PHS1 [Q6CK24_KLULA]
   MetaNetX MNXR103466

45. trans-2-enoyl-CoA reductase (n-C18:0CoA) (r_2177), EC 1.3.1.93
   H+ + NADPH + trans-octadec-2-enoyl-CoA → stearoyl-CoA + NADP(+)  (endoplasmic reticulum membrane)
   Genes: TSC13 [Q6CUJ7_KLULA]
   MetaNetX MNXR97895

46. elongase II or III (3-oxoicosanoyl-CoA) (r_2157), EC 2.3.1.199
   malonyl-CoA + H+ + stearoyl-CoA → CO2 + CoA + 3-oxoicosanoyl-CoA  (endoplasmic reticulum membrane)
   Genes: KLLA0_C03542g [Q6CUN5_KLULA] or ELO3 [Q6CW13_KLULA]
   MetaNetX MNXR103450

47. stearoyl-CoA desaturase (n-C18:0CoA -> n-C18:1CoA), ER membrane (r_2183), EC 1.14.19.1
   H+ + stearoyl-CoA + oxygen + NADH → 2 H2O + NAD + oleoyl-CoA  (endoplasmic reticulum membrane)
   Genes: OLE1 [Q6CUE2_KLULA]

48. fatty-acid--CoA ligase (octadecenoate), ER membrane (r_2199), EC 6.2.1.3
   CoA + ATP + oleate ⇌ oleoyl-CoA + AMP + diphosphate  (endoplasmic reticulum membrane)
   Genes: FAA4 [YMR246W] or FAA1 [Q6CVD2_KLULA]
   MetaNetX MNXR122919

49. fatty-acid--CoA ligase (octadecanoate), ER membrane (r_2198), EC 6.2.1.3
   CoA + ATP + stearate ⇌ stearoyl-CoA + AMP + diphosphate  (endoplasmic reticulum membrane)
   Genes: FAA4 [YMR246W] or FAA1 [Q6CVD2_KLULA]
   MetaNetX MNXR99164

50. B-hydroxyacyl-CoA dehydratase (trans-icos-2-enoyl-CoA) (r_2171), EC 4.2.1.134
   3-hydroxyicosanoyl-CoA ⇌ H2O + trans-icos-2-enoyl-CoA  (endoplasmic reticulum membrane)
   Genes: PHS1 [Q6CK24_KLULA]

51. trans-2-enoyl-CoA reductase (n-C20:0CoA) (r_2178), EC 1.3.1.93
   H+ + NADPH + trans-icos-2-enoyl-CoA → icosanoyl-CoA + NADP(+)  (endoplasmic reticulum membrane)
   Genes: TSC13 [Q6CUJ7_KLULA]

52. elongase II or III (3-oxodocosanoyl-CoA) (r_2158), EC 2.3.1.199
   malonyl-CoA + H+ + icosanoyl-CoA → CO2 + CoA + 3-oxodocosanoyl-CoA  (endoplasmic reticulum membrane)
   Genes: KLLA0_C03542g [Q6CUN5_KLULA] or ELO3 [Q6CW13_KLULA]

53. B-hydroxyacyl-CoA dehydratase (trans-docos-2-enoyl-CoA) (r_2172), EC 4.2.1.134
   3-hydroxydocosanoyl-CoA ⇌ H2O + trans-docos-2-enoyl-CoA  (endoplasmic reticulum membrane)
   Genes: PHS1 [Q6CK24_KLULA]

54. trans-2-enoyl-CoA reductase (n-C22:0CoA) (r_2179), EC 1.3.1.93
   H+ + NADPH + trans-docos-2-enoyl-CoA → docosanoyl-CoA + NADP(+)  (endoplasmic reticulum membrane)
   Genes: TSC13 [Q6CUJ7_KLULA]

55. elongase II or III (3-oxotetracosanoyl-CoA) (r_2159), EC 2.3.1.199
   malonyl-CoA + H+ + docosanoyl-CoA → CO2 + CoA + 3-oxotetracosanoyl-CoA  (endoplasmic reticulum membrane)
   Genes: KLLA0_C03542g [Q6CUN5_KLULA] or ELO3 [Q6CW13_KLULA]

56. B-hydroxyacyl-CoA dehydratase (trans-tetracos-2-enoyl-CoA) (r_2173), EC 4.2.1.134
   3-hydroxytetracosanoyl-CoA ⇌ H2O + trans-tetracos-2-enoyl-CoA  (endoplasmic reticulum membrane)
   Genes: PHS1 [Q6CK24_KLULA]

57. trans-2-enoyl-CoA reductase (n-C24:0CoA) (r_2180), EC 1.3.1.93
   H+ + NADPH + trans-tetracos-2-enoyl-CoA → tetracosanoyl-CoA + NADP(+)  (endoplasmic reticulum membrane)
   Genes: TSC13 [Q6CUJ7_KLULA]

58. elongase III (3-oxohexacosanoyl-CoA) (r_2160), EC 2.3.1.199
   malonyl-CoA + H+ + tetracosanoyl-CoA → CO2 + CoA + 3-oxohexacosanoyl-CoA  (endoplasmic reticulum membrane)
   Genes: ELO3 [Q6CW13_KLULA]
   MetaNetX MNXR118002

59. B-hydroxyacyl-CoA dehydratase (trans-hexacos-2-enoyl-CoA) (r_2174), EC 4.2.1.134
   (S)-3-hydroxyhexacosanoyl-CoA ⇌ H2O + trans-hexacos-2-enoyl-CoA  (endoplasmic reticulum membrane)
   Genes: PHS1 [Q6CK24_KLULA]

60. trans-2-enoyl-CoA reductase (n-C26:0CoA) (r_2181), EC 1.3.1.93
   H+ + NADPH + trans-hexacos-2-enoyl-CoA → NADP(+) + hexacosanoyl-CoA  (endoplasmic reticulum membrane)
   Genes: TSC13 [Q6CUJ7_KLULA]
   MetaNetX MNXR118013

61. fatty-acid--CoA ligase (dodecanoate), ER membrane (r_2194), EC 6.2.1.3
   CoA + ATP + laurate ⇌ lauroyl-CoA + AMP + diphosphate  (endoplasmic reticulum membrane)
   Genes: FAA1 [Q6CVD2_KLULA]
   MetaNetX MNXR120051

62. fatty-acid--CoA ligase (dodecanoate), lipid particle (r_2200), EC 6.2.1.3
   CoA + ATP + laurate ⇌ diphosphate + AMP + lauroyl-CoA  (lipid particle)
   Genes: FAA1 [Q6CVD2_KLULA]
   MetaNetX MNXR120051

63. fatty-acid--CoA ligase (tetradecanoate), lipid particle (r_2201), EC 6.2.1.3
   CoA + ATP + myristate ⇌ diphosphate + AMP + myristoyl-CoA  (lipid particle)
   Genes: FAA4 [YMR246W] or FAA1 [Q6CVD2_KLULA]
   MetaNetX MNXR126663

64. fatty-acid--CoA ligase (hexadecanoate), lipid particle (r_2202), EC 6.2.1.3
   CoA + ATP + palmitate ⇌ diphosphate + AMP + palmitoyl-CoA  (lipid particle)
   Genes: FAA4 [YMR246W] or FAA1 [Q6CVD2_KLULA]
   MetaNetX MNXR99153

65. fatty-acid--CoA ligase (hexadecenoate), lipid particle (r_2203), EC 6.2.1.3
   CoA + ATP + palmitoleate ⇌ diphosphate + AMP + palmitoleoyl-CoA(4-)  (lipid particle)
   Genes: FAA4 [YMR246W] or FAA1 [Q6CVD2_KLULA]
   MetaNetX MNXR126667

66. fatty-acid--CoA ligase (octadecanoate), lipid particle (r_2204), EC 6.2.1.3
   CoA + ATP + stearate ⇌ diphosphate + AMP + stearoyl-CoA  (lipid particle)
   Genes: FAA4 [YMR246W] or FAA1 [Q6CVD2_KLULA]
   MetaNetX MNXR99164

67. fatty-acid--CoA ligase (octadecenoate), lipid particle (r_2205), EC 6.2.1.3
   CoA + ATP + oleate ⇌ diphosphate + AMP + oleoyl-CoA  (lipid particle)
   Genes: FAA4 [YMR246W] or FAA1 [Q6CVD2_KLULA]
   MetaNetX MNXR122919

68. fatty-acid--CoA ligase (hexadecenoate), peroxisome (r_2206), EC 6.2.1.3
   ATP + CoA + palmitoleate ⇌ AMP + diphosphate + palmitoleoyl-CoA(4-)  (peroxisome)
   Genes: FAA2 [Q6CVJ4_KLULA]
   MetaNetX MNXR126667

69. acyl-CoA oxidase (palmitoleoyl-CoA) (r_2242), EC 1.3.3.6
   oxygen + palmitoleoyl-CoA(4-) → hydrogen peroxide + trans-2,cis-9-hexadecadienoyl-CoA  (peroxisome)
   Genes: POX1 [ACOX_KLULA]

70. fatty-acid--CoA ligase (octadecanoate), peroxisome (r_2207), EC 6.2.1.3
   ATP + CoA + stearate ⇌ AMP + diphosphate + stearoyl-CoA  (peroxisome)
   Genes: FAA2 [Q6CVJ4_KLULA]
   MetaNetX MNXR99164

71. acyl-CoA oxidase (octadecanoyl-CoA) (r_0124), EC 1.3.3.6
   oxygen + stearoyl-CoA → hydrogen peroxide + trans-octadec-2-enoyl-CoA  (peroxisome)
   Genes: POX1 [ACOX_KLULA]
   MetaNetX MNXR95368

72. fatty-acid--CoA ligase (octadecenoate), peroxisome (r_2208), EC 6.2.1.3
   ATP + CoA + oleate ⇌ AMP + diphosphate + oleoyl-CoA  (peroxisome)
   Genes: FAA2 [Q6CVJ4_KLULA]
   MetaNetX MNXR122919

73. acyl-CoA oxidase (oleoyl-CoA) (r_2245), EC 1.3.3.6
   oleoyl-CoA + oxygen → hydrogen peroxide + trans-2,cis-9-octadecadienoyl-CoA  (peroxisome)
   Genes: POX1 [ACOX_KLULA]

74. fatty-acid--CoA ligase (arachidate), cell envelope (r_2209), EC 6.2.1.3
   ATP + CoA + arachidate ⇌ AMP + diphosphate + icosanoyl-CoA  (cell envelope)
   Genes: FAA3 [YIL009W]

75. fatty-acid--CoA ligase (behenate), cell envelope (r_2210), EC 6.2.1.3
   ATP + CoA + behenate ⇌ AMP + diphosphate + docosanoyl-CoA  (cell envelope)
   Genes: FAA3 [YIL009W]

76. fatty-acid--CoA ligase (lignoceric acid), cell envelope (r_2211), EC 6.2.1.3
   ATP + CoA + lignoceric acid ⇌ AMP + diphosphate + tetracosanoyl-CoA  (cell envelope)
   Genes: FAA3 [YIL009W]
   MetaNetX MNXR126665

77. fatty-acid--CoA ligase (cerotic acid), cell envelope (r_2212), EC 6.2.1.3
   ATP + CoA + cerotic acid ⇌ AMP + diphosphate + hexacosanoyl-CoA  (cell envelope)
   Genes: FAA3 [YIL009W]
   MetaNetX MNXR128076

78. acetyl-CoA C-acyltransferase (acetyl-CoA) (r_2283), EC 2.3.1.16
   CoA + acetoacetyl-CoA → 2 acetyl-CoA  (peroxisome)
   Genes: POT1 [Q6CKG4_KLULA]
   MetaNetX MNXR95194

79. acetyl-CoA C-acyltransferase (butanoyl-CoA) (r_2284), EC 2.3.1.16
   CoA + 3-oxohexanoyl-CoA → acetyl-CoA + butanoyl-CoA  (peroxisome)
   Genes: POT1 [Q6CKG4_KLULA]

80. acyl-CoA oxidase (butanoyl-CoA) (r_2236), EC 1.3.3.6
   oxygen + butanoyl-CoA → hydrogen peroxide + but-2-enoyl-CoA  (peroxisome)
   Genes: POX1 [ACOX_KLULA]

81. acetyl-CoA C-acyltransferase (hexanoyl-CoA) (r_2285), EC 2.3.1.16
   CoA + 3-oxooctanoyl-CoA → acetyl-CoA + hexanoyl-CoA  (peroxisome)
   Genes: POT1 [Q6CKG4_KLULA]

82. acyl-CoA oxidase (hexanoyl-CoA) (r_2237), EC 1.3.3.6
   oxygen + hexanoyl-CoA → hydrogen peroxide + trans-hex-2-enoyl-CoA  (peroxisome)
   Genes: POX1 [ACOX_KLULA]

83. acetyl-CoA C-acyltransferase (stearoyl-CoA) (r_2286), EC 2.3.1.16
   CoA + 3-oxoicosanoyl-CoA → acetyl-CoA + stearoyl-CoA  (peroxisome)
   Genes: POT1 [Q6CKG4_KLULA]

84. acetyl-CoA C-acyltransferase (icosanoyl-CoA) (r_2287), EC 2.3.1.16
   CoA + 3-oxodocosanoyl-CoA → acetyl-CoA + icosanoyl-CoA  (peroxisome)
   Genes: POT1 [Q6CKG4_KLULA]

85. acyl-CoA oxidase (icosanoyl-CoA) (r_2239), EC 1.3.3.6
   oxygen + icosanoyl-CoA → hydrogen peroxide + trans-icos-2-enoyl-CoA  (peroxisome)
   Genes: POX1 [ACOX_KLULA]

86. acetyl-CoA C-acyltransferase (docosanoyl-CoA) (r_2288), EC 2.3.1.16
   CoA + 3-oxotetracosanoyl-CoA → acetyl-CoA + docosanoyl-CoA  (peroxisome)
   Genes: POT1 [Q6CKG4_KLULA]

87. acyl-CoA oxidase (docosanoyl-CoA) (r_2240), EC 1.3.3.6
   oxygen + docosanoyl-CoA → hydrogen peroxide + trans-docos-2-enoyl-CoA  (peroxisome)
   Genes: POX1 [ACOX_KLULA]

88. acetyl-CoA C-acyltransferase (cis-tetradec-7-enoyl-CoA) (r_2289), EC 2.3.1.16
   CoA + 3-oxo-cis-hexadec-9-enoyl-CoA → acetyl-CoA + cis-tetradec-7-enoyl-CoA  (peroxisome)
   Genes: POT1 [Q6CKG4_KLULA]

89. acyl-CoA oxidase (cis-tetradec-7-enoyl-CoA) (r_2243), EC 1.3.3.6
   oxygen + cis-tetradec-7-enoyl-CoA → hydrogen peroxide + trans-2,cis-7-tetradecadienoyl-CoA  (peroxisome)
   Genes: POX1 [ACOX_KLULA]

90. acetyl-CoA C-acyltransferase (cis-dodec-5-enoyl-CoA) (r_2290), EC 2.3.1.16
   CoA + 3-oxo-cis-tetradec-7-enoyl-CoA → acetyl-CoA + cis-dodec-5-enoyl-CoA  (peroxisome)
   Genes: POT1 [Q6CKG4_KLULA]

91. acyl-CoA oxidase (cis-dodec-5-enoyl-CoA) (r_2244), EC 1.3.3.6
   oxygen + cis-dodec-5-enoyl-CoA → hydrogen peroxide + trans-2,cis-5-dodecadienoyl-CoA  (peroxisome)
   Genes: POX1 [ACOX_KLULA]

92. acetyl-CoA C-acyltransferase (cis-dec-3-enoyl-CoA) (r_2291), EC 2.3.1.16
   CoA + 3-oxo-cis-dodec-5-enoyl-CoA → acetyl-CoA + cis-dec-3-enoyl-CoA  (peroxisome)
   Genes: POT1 [Q6CKG4_KLULA]

93. acetyl-CoA C-acyltransferase (cis-hexadec-7-enoyl-CoA) (r_2292), EC 2.3.1.16
   CoA + 3-oxo-cis-octadec-9-enoyl-CoA → acetyl-CoA + cis-hexadec-7-enoyl-CoA  (peroxisome)
   Genes: POT1 [Q6CKG4_KLULA]

94. acyl-CoA oxidase (cis-hexadec-7-enoyl-CoA) (r_2246), EC 1.3.3.6
   oxygen + cis-hexadec-7-enoyl-CoA → hydrogen peroxide + trans-2,cis-7-hexadecadienoyl-CoA  (peroxisome)
   Genes: POX1 [ACOX_KLULA]

95. acetyl-CoA C-acyltransferase (cis-tetradec-5-enoyl-CoA) (r_2293), EC 2.3.1.16
   CoA + 3-oxo-cis-hexadec-7-enoyl-CoA → acetyl-CoA + cis-tetradec-5-enoyl-CoA  (peroxisome)
   Genes: POT1 [Q6CKG4_KLULA]

96. acyl-CoA oxidase (cis-tetradec-5-enoyl-CoA) (r_2247), EC 1.3.3.6
   oxygen + cis-tetradec-5-enoyl-CoA → hydrogen peroxide + trans-2,cis-5-tetradecadienoyl-CoA  (peroxisome)
   Genes: POX1 [ACOX_KLULA]

97. acetyl-CoA C-acyltransferase (cis-dodec-3-enoyl-CoA) (r_2294), EC 2.3.1.16
   CoA + 3-oxo-cis-tetradec-5-enoyl-CoA → acetyl-CoA + cis-dodec-3-enoyl-CoA  (peroxisome)
   Genes: POT1 [Q6CKG4_KLULA]

Genes: POT1, ERG10, HFA1, BPL1, ACC1, POX1, FAA2, ACP1, MCT1, FAS1, FAS2, CEM1, OAR1, ETR1, KLLA0_C03542g, ELO3, PHS1, TSC13, OLE1, FAA1, FAA4, FAA3